Organism: Candidatus Heimdallarchaeota archaeon bin272, genome GCA_020348965.1 (Asgardarchaeota); 4 of 16 orthologous groups of one pathway present.

- RsmB, 16S rRNA C967 or C1407 C5-methylase, RsmB/RsmF family (COG0144; EC 2.1.1.176): JSV04_06960 (UCE14912.1, 309 aa), JSV04_08025 (UCE12142.1, 459 aa)
  cytidine(967) in 16S rRNA + S-adenosyl-L-methionine = 5-methylcytidine(967) in 16S rRNA + S-adenosyl-L-homocysteine + H(+)
- Nop10, rRNA maturation protein Nop10 (COG2260): JSV04_13055 (UCE15189.1, 58 aa)
- Tsr3, rRNA processing protein Tsr3, pseudoU aminocarboxypropyltransferase (COG2042; EC 2.5.1.-): JSV04_10770 (UCE12662.1, 184 aa)
- RlmE, 16S rRNA U1369 methylase RlmE/FtsJ (COG0293): JSV04_14185 (UCE13320.1, 216 aa)
Not found in this genome: RsmA (COG0030), RsmC (COG2813), RsmD (COG0742), RsmE (COG1385), RsmG (COG0357), RmsH (COG0275), RsmI (COG0313), RimM (COG0806), RsuA (COG1187), IMP4 (COG2136), YbeY (COG0319), GAR1 (COG3277)

Pathway or system: 16S rRNA modification.
